Glycogen biosynthesis in Fusarium oligoseptatum

Class: Glycan biosynthesis. Proteins placed by automatic annotation (unreviewed entries).

Member: glycogen(starch) synthase (EC 2.4.1.11). Genes: CEP52_009806 (A0A428TBI6)
  [(1->4)-alpha-D-glucosyl](n) + UDP-alpha-D-glucose = [(1->4)-alpha-D-glucosyl](n+1) + UDP + H(+) [RHEA:18549]
Other members. Genes: CEP52_009590 (A0A428TC83)
